EMBL GEMs Streptomyces himastatinicus ATCC 53653: Galactose metabolism
Organism: Streptomyces himastatinicus ATCC 53653
4 reactions and 3 genes.
The model file names no subsystems; reactions are grouped by the subsystem or pathway that their identifiers have in BiGG, VMH, KEGG or MetaCyc, so a group may be only a fragment of its pathway.

- Alpha-D-Galactose 1-phosphate + H+ + UTP <=> Diphosphate + UDPgalactose in the cytosol. Galactose 1 phosphate uridylyltransferase (EC 2.7.7.64), encoded by WP_009715520.1.
- H2O + Raffinose => D-Galactose + Sucrose in the cytosol. Raffinose galactohydrolase (EC 3.2.1.22), encoded by WP_009713865.1.
- H2O + Tryptophanyl-beta-D-glucuronide => D-Glucuronate + H+ + L-Tryptophan in the cytosol. Beta-glucuronidase (tryptophanyl), encoded by WP_009712998.1.
- L-Tryptophan + UDP-D-glucuronate <=> UDP + Tryptophanyl-beta-D-glucuronide in the cytosol. Glucuronosyltransferase (tryptophanyl), no gene assigned.